One subsystem of Gut microbiome atlas model msp_1048, a genome-scale metabolic model of unclassified Lachnoclostridium (metagenomic species pangenome msp_1048): 18 reactions.
The model file names no subsystems; reactions are grouped by the subsystem or pathway that their identifiers have in BiGG, VMH, KEGG or MetaCyc, so a group may be only a fragment of its pathway.

- S-(2,2-Dichloro-1-hydroxy)ethyl glutathione -> GSH + 2,2-Dichloroacetaldehyde in the cytosol. 2,2-Dichloroacetaldehyde:glutathione R-transferase (EC 2.5.1.18), no gene assigned.
- GSH + (1R,2S)-Naphthalene epoxide -> (1R)-Hydroxy-(2R)-glutathionyl-1,2-dihydronaphthalene in the cytosol. RX:glutathione R-transferase (EC 2.5.1.18), no gene assigned.
- GSH + (1S,2R)-Naphthalene epoxide -> (1R)-Glutathionyl-(2R)-hydroxy-1,2-dihydronaphthalene in the cytosol. RX:glutathione R-transferase (EC 2.5.1.18), no gene assigned.
- GSH + (1S,2R)-Naphthalene epoxide -> (1S)-Hydroxy-(2S)-glutathionyl-1,2-dihydronaphthalene in the cytosol. RX:glutathione R-transferase (EC 2.5.1.18), no gene assigned.
- GSH + 1-Nitronaphthalene-7,8-oxide -> 1-Nitro-7-hydroxy-8-glutathionyl-7,8-dihydronaphthalene in the cytosol. 1-Nitronaphthalene-7,8-oxide:glutathione R-transferase (EC 2.5.1.18), no gene assigned.
- GSH + 1-Nitronaphthalene-7,8-oxide -> 1-Nitro-7-glutathionyl-8-hydroxy-7,8-dihydronaphthalene in the cytosol. 1-Nitronaphthalene-7,8-oxide:glutathione R-transferase (EC 2.5.1.18), no gene assigned.
- GSH + 1-Nitronaphthalene-5,6-oxide -> 1-Nitro-5-hydroxy-6-glutathionyl-5,6-dihydronaphthalene in the cytosol. 1-Nitronaphthalene-5,6-oxide:glutathione R-transferase (EC 2.5.1.18), no gene assigned.
- GSH + 1-Nitronaphthalene-5,6-oxide -> 1-Nitro-5-glutathionyl-6-hydroxy-5,6-dihydronaphthalene in the cytosol. 1-Nitronaphthalene-5,6-oxide:glutathione R-transferase (EC 2.5.1.18), no gene assigned.
- GSH + Bromobenzene-3,4-oxide <-> 3,4-Dihydro-3-hydroxy-4-S-glutathionyl bromobenzene in the cytosol. Bromobenzene-3,4-oxide:glutathione R-transferase (EC 2.5.1.18), no gene assigned.
- GSH + Bromobenzene-2,3-oxide <-> 2,3-Dihydro-2-S-glutathionyl-3-hydroxy bromobenzene in the cytosol. Bromobenzene-2,3-oxide:glutathione R-transferase (EC 2.5.1.18), no gene assigned.
- GSH + Benzo[a]pyrene-4,5-oxide -> 4,5-Dihydro-4-hydroxy-5-S-glutathionyl-benzo[a]pyrene in the cytosol. Benzo[a]pyrene-4,5-oxide:glutathione R-transferase (EC 2.5.1.18), no gene assigned.
- GSH + Benzo[a]pyrene-7,8-diol <-> H2O + 7,8-Dihydro-7-hydroxy-8-S-glutathionyl-benzo[a]pyrene in the cytosol. Benzo[a]pyrene-7,8-diol:glutathione R-transferase (EC 2.5.1.18), no gene assigned.
- GSH + 2,2-Dichlorooxirane <-> H+ + Cl- + 2-(S-Glutathionyl)acetyl chloride in the cytosol. 1,1-Dichloroethylene epoxide:glutathione R-transferase (EC 2.5.1.18), no gene assigned.
- GSH + Chloroacetyl chloride <-> H+ + Cl- + S-(2-Chloroacetyl)glutathione in the cytosol. Chloroacetyl chloride:glutathione R-transferase (EC 2.5.1.18), no gene assigned.
- GSH + TCE <-> H+ + Cl- + DCVG in the cytosol. Trichloroethene:glutathione R-transferase (EC 2.5.1.18), no gene assigned.
- GSH + 2-(S-Glutathionyl)acetyl chloride <-> H+ + Cl- + 2-(S-Glutathionyl)acetyl glutathione in the cytosol. 2-(S-Glutathionyl)acetyl chloride:glutathione R-transferase (EC 2.5.1.18), no gene assigned.
- GSH + 1,2-Dibromoethane <-> H+ + 2 HBr + Glutathione episulfonium ion in the cytosol. 1,2-Dibromoethane:glutathione R-transferase (EC 2.5.1.18), no gene assigned.
- GSH + 2-Bromoacetaldehyde <-> H+ + HBr + S-(Formylmethyl)glutathione in the cytosol. 2-Bromoacetaldehyde:glutathione R-transferase (EC 2.5.1.18), no gene assigned.

Subsystem: Metabolism of xenobiotics by cytochrome P450